# Thhalv10002961m.g targets

Organism: Eutrema salsugineum
Source: PlantRegMap
Method: promoter scan with the factor's binding motif, no further support

Genes with the motif in their promoter (303):
Thhalv10023913m.g Thhalv10021002m.g Thhalv10025964m.g Thhalv10019010m.g Thhalv10003717m.g Thhalv10006278m.g Thhalv10011768m.g Thhalv10008678m.g Thhalv10018920m.g Thhalv10018425m.g Thhalv10010456m.g Thhalv10003959m.g Thhalv10027620m.g Thhalv10023878m.g Thhalv10025801m.g Thhalv10019723m.g Thhalv10008942m.g Thhalv10017295m.g Thhalv10026471m.g Thhalv10023037m.g Thhalv10012222m.g Thhalv10011621m.g Thhalv10012945m.g Thhalv10025488m.g Thhalv10006265m.g
Thhalv10021509m.g Thhalv10006597m.g Thhalv10024534m.g Thhalv10026627m.g Thhalv10009661m.g Thhalv10024260m.g Thhalv10013472m.g Thhalv10016961m.g Thhalv10025544m.g Thhalv10014227m.g Thhalv10000764m.g Thhalv10011494m.g Thhalv10023149m.g Thhalv10022955m.g Thhalv10012121m.g Thhalv10007127m.g Thhalv10024578m.g Thhalv10015431m.g Thhalv10024116m.g Thhalv10005443m.g Thhalv10006078m.g Thhalv10024866m.g Thhalv10029123m.g Thhalv10000963m.g Thhalv10018469m.g
Thhalv10011963m.g Thhalv10023495m.g Thhalv10000352m.g Thhalv10001610m.g Thhalv10015665m.g Thhalv10005154m.g Thhalv10024163m.g Thhalv10022563m.g Thhalv10029124m.g Thhalv10028638m.g Thhalv10026003m.g Thhalv10010522m.g Thhalv10013273m.g Thhalv10010354m.g Thhalv10008733m.g Thhalv10025602m.g Thhalv10001369m.g Thhalv10018859m.g Thhalv10005869m.g Thhalv10020952m.g Thhalv10012488m.g Thhalv10004239m.g Thhalv10023766m.g Thhalv10021626m.g Thhalv10008222m.g
Thhalv10020721m.g Thhalv10028132m.g Thhalv10027295m.g Thhalv10008927m.g Thhalv10000742m.g Thhalv10011184m.g Thhalv10007189m.g Thhalv10025546m.g Thhalv10019636m.g Thhalv10021042m.g Thhalv10014136m.g Thhalv10000003m.g Thhalv10002005m.g Thhalv10025646m.g Thhalv10010357m.g Thhalv10007867m.g Thhalv10016550m.g Thhalv10020917m.g Thhalv10009908m.g Thhalv10028046m.g Thhalv10024022m.g Thhalv10016962m.g Thhalv10006672m.g Thhalv10010610m.g Thhalv10000072m.g
Thhalv10008803m.g Thhalv10012274m.g Thhalv10024027m.g Thhalv10021497m.g Thhalv10005842m.g Thhalv10026052m.g Thhalv10023402m.g Thhalv10005260m.g Thhalv10024565m.g Thhalv10026082m.g Thhalv10017781m.g Thhalv10009413m.g Thhalv10008732m.g Thhalv10019469m.g Thhalv10008206m.g Thhalv10016651m.g Thhalv10010792m.g Thhalv10006134m.g Thhalv10007921m.g Thhalv10011497m.g Thhalv10019498m.g Thhalv10016746m.g Thhalv10024849m.g Thhalv10014640m.g Thhalv10019558m.g
Thhalv10024627m.g Thhalv10009206m.g Thhalv10027805m.g Thhalv10005785m.g Thhalv10004690m.g Thhalv10015524m.g Thhalv10010870m.g Thhalv10023802m.g Thhalv10011034m.g Thhalv10011139m.g Thhalv10011715m.g Thhalv10028023m.g Thhalv10005061m.g Thhalv10014263m.g Thhalv10023839m.g Thhalv10006710m.g Thhalv10025350m.g Thhalv10022831m.g Thhalv10023346m.g Thhalv10012950m.g Thhalv10001844m.g Thhalv10027069m.g Thhalv10023805m.g Thhalv10028380m.g Thhalv10029441m.g
Thhalv10003849m.g Thhalv10025876m.g Thhalv10008864m.g Thhalv10018738m.g Thhalv10006890m.g Thhalv10009947m.g Thhalv10020989m.g Thhalv10015948m.g Thhalv10012396m.g Thhalv10014588m.g Thhalv10028032m.g Thhalv10013326m.g Thhalv10005698m.g Thhalv10015427m.g Thhalv10006773m.g Thhalv10002217m.g Thhalv10022468m.g Thhalv10017079m.g Thhalv10007113m.g Thhalv10007271m.g Thhalv10019170m.g Thhalv10027789m.g Thhalv10028119m.g Thhalv10017980m.g Thhalv10016808m.g
Thhalv10007446m.g Thhalv10005285m.g Thhalv10022109m.g Thhalv10003944m.g Thhalv10012460m.g Thhalv10023767m.g Thhalv10025092m.g Thhalv10013352m.g Thhalv10019959m.g Thhalv10026454m.g Thhalv10017804m.g Thhalv10006976m.g Thhalv10011931m.g Thhalv10007766m.g Thhalv10008191m.g Thhalv10013369m.g Thhalv10008154m.g Thhalv10008637m.g Thhalv10016708m.g Thhalv10000894m.g Thhalv10010410m.g Thhalv10024830m.g Thhalv10018219m.g Thhalv10023043m.g Thhalv10028580m.g
Thhalv10013255m.g Thhalv10017384m.g Thhalv10021869m.g Thhalv10027008m.g Thhalv10018151m.g Thhalv10010203m.g Thhalv10016594m.g Thhalv10012810m.g Thhalv10013079m.g Thhalv10016127m.g Thhalv10012715m.g Thhalv10008025m.g Thhalv10010963m.g Thhalv10004883m.g Thhalv10027491m.g Thhalv10003331m.g Thhalv10003782m.g Thhalv10003310m.g Thhalv10028840m.g Thhalv10009279m.g Thhalv10018666m.g Thhalv10015962m.g Thhalv10020485m.g Thhalv10016373m.g Thhalv10020561m.g
Thhalv10006867m.g Thhalv10007539m.g Thhalv10026073m.g Thhalv10024036m.g Thhalv10003335m.g Thhalv10004506m.g Thhalv10010128m.g Thhalv10023572m.g Thhalv10009679m.g Thhalv10003233m.g Thhalv10017775m.g Thhalv10019874m.g Thhalv10015145m.g Thhalv10002412m.g Thhalv10001836m.g Thhalv10003179m.g Thhalv10001923m.g Thhalv10002987m.g Thhalv10023222m.g Thhalv10008000m.g Thhalv10021831m.g Thhalv10015606m.g Thhalv10001201m.g Thhalv10002832m.g Thhalv10022704m.g
Thhalv10008383m.g Thhalv10018825m.g Thhalv10027960m.g Thhalv10016813m.g Thhalv10028731m.g Thhalv10023940m.g Thhalv10006895m.g Thhalv10005863m.g Thhalv10016257m.g Thhalv10004860m.g Thhalv10009183m.g Thhalv10019733m.g Thhalv10029222m.g Thhalv10014497m.g Thhalv10024549m.g Thhalv10024040m.g Thhalv10019058m.g Thhalv10006177m.g Thhalv10017106m.g Thhalv10025519m.g Thhalv10012499m.g Thhalv10016625m.g Thhalv10008130m.g Thhalv10025038m.g Thhalv10022800m.g
Thhalv10028200m.g Thhalv10028761m.g Thhalv10010593m.g Thhalv10028498m.g Thhalv10009545m.g Thhalv10010637m.g Thhalv10002199m.g Thhalv10025761m.g Thhalv10026089m.g Thhalv10029081m.g Thhalv10020362m.g Thhalv10026700m.g Thhalv10013758m.g Thhalv10021616m.g Thhalv10024820m.g Thhalv10001651m.g Thhalv10011992m.g Thhalv10010861m.g Thhalv10008097m.g Thhalv10024043m.g Thhalv10000946m.g Thhalv10018062m.g Thhalv10022145m.g Thhalv10029233m.g Thhalv10010670m.g
Thhalv10012720m.g Thhalv10005530m.g Thhalv10019025m.g
